Glycerol degradation via glycerol kinase pathway in Horornis vulcanius

Class: Polyol metabolism. Proteins placed by automatic annotation (unreviewed entries).

Other members. Genes: Gk (HORVUL_R08427, A0A7L3MHV1)
